L-methionine biosynthesis via de novo pathway in Capnocytophaga canis

Class: Amino-acid biosynthesis. Proteins placed by automatic annotation (unreviewed entries).

Sub-pathway: L-homoserine from L-aspartate
Step 1 of 3: aspartate kinase (EC 2.7.2.4). Genes: CCAND38_360002 (A0A0B7I3B8)
  L-aspartate + ATP = 4-phospho-L-aspartate + ADP [RHEA:23776]
Step 1 of 3: aspartate kinase (EC 2.7.2.4); homoserine dehydrogenase (EC 1.1.1.3). Genes: CCAND38_180053 (A0A0B7I116)
  L-aspartate + ATP = 4-phospho-L-aspartate + ADP [RHEA:23776]
  L-homoserine + NAD(+) = L-aspartate 4-semialdehyde + NADH + H(+) [RHEA:15757]
  L-homoserine + NADP(+) = L-aspartate 4-semialdehyde + NADPH + H(+) [RHEA:15761]
Step 2 of 3: aspartate-semialdehyde dehydrogenase (EC 1.2.1.11). Genes: asd (CCAND38_540025, A0A0B7IUK3)
  L-aspartate 4-semialdehyde + phosphate + NADP(+) = 4-phospho-L-aspartate + NADPH + H(+) [RHEA:24284]

Sub-pathway: L-methionine from L-homocysteine (MetE route)
Step 1 of 1: 5-methyltetrahydropteroyltriglutamate--homocysteine S-methyltransferase (EC 2.1.1.14). Genes: metE (CCAND38_10147, A0A0B7HUC2)
  5-methyltetrahydropteroyltri-L-glutamate + L-homocysteine = tetrahydropteroyltri-L-glutamate + L-methionine [RHEA:21196]
